# evm_27.TU.AmTr_v1.0_scaffold00024.47 targets (part 12 of 15)

Organism: Amborella trichopoda
Source: PlantRegMap
Method: promoter scan with the factor's binding motif, no further support

Genes with the motif in their promoter, continued:
evm_27.TU.AmTr_v1.0_scaffold00088.47, evm_27.TU.AmTr_v1.0_scaffold00088.48, evm_27.TU.AmTr_v1.0_scaffold00088.49, evm_27.TU.AmTr_v1.0_scaffold00088.51, evm_27.TU.AmTr_v1.0_scaffold00088.52, evm_27.TU.AmTr_v1.0_scaffold00088.57, evm_27.TU.AmTr_v1.0_scaffold00088.6, evm_27.TU.AmTr_v1.0_scaffold00088.62, evm_27.TU.AmTr_v1.0_scaffold00088.65, evm_27.TU.AmTr_v1.0_scaffold00088.7, evm_27.TU.AmTr_v1.0_scaffold00088.72, evm_27.TU.AmTr_v1.0_scaffold00088.73, evm_27.TU.AmTr_v1.0_scaffold00088.74, evm_27.TU.AmTr_v1.0_scaffold00088.76, evm_27.TU.AmTr_v1.0_scaffold00088.8, evm_27.TU.AmTr_v1.0_scaffold00088.80, evm_27.TU.AmTr_v1.0_scaffold00088.81, evm_27.TU.AmTr_v1.0_scaffold00088.83, evm_27.TU.AmTr_v1.0_scaffold00088.87, evm_27.TU.AmTr_v1.0_scaffold00088.88, evm_27.TU.AmTr_v1.0_scaffold00088.89, evm_27.TU.AmTr_v1.0_scaffold00088.9, evm_27.TU.AmTr_v1.0_scaffold00088.90, evm_27.TU.AmTr_v1.0_scaffold00088.91, evm_27.TU.AmTr_v1.0_scaffold00089.10,
evm_27.TU.AmTr_v1.0_scaffold00089.101, evm_27.TU.AmTr_v1.0_scaffold00089.103, evm_27.TU.AmTr_v1.0_scaffold00089.106, evm_27.TU.AmTr_v1.0_scaffold00089.11, evm_27.TU.AmTr_v1.0_scaffold00089.110, evm_27.TU.AmTr_v1.0_scaffold00089.12, evm_27.TU.AmTr_v1.0_scaffold00089.13, evm_27.TU.AmTr_v1.0_scaffold00089.14, evm_27.TU.AmTr_v1.0_scaffold00089.16, evm_27.TU.AmTr_v1.0_scaffold00089.17, evm_27.TU.AmTr_v1.0_scaffold00089.18, evm_27.TU.AmTr_v1.0_scaffold00089.2, evm_27.TU.AmTr_v1.0_scaffold00089.20, evm_27.TU.AmTr_v1.0_scaffold00089.22, evm_27.TU.AmTr_v1.0_scaffold00089.29, evm_27.TU.AmTr_v1.0_scaffold00089.33, evm_27.TU.AmTr_v1.0_scaffold00089.34, evm_27.TU.AmTr_v1.0_scaffold00089.36, evm_27.TU.AmTr_v1.0_scaffold00089.37, evm_27.TU.AmTr_v1.0_scaffold00089.39, evm_27.TU.AmTr_v1.0_scaffold00089.40, evm_27.TU.AmTr_v1.0_scaffold00089.41, evm_27.TU.AmTr_v1.0_scaffold00089.44, evm_27.TU.AmTr_v1.0_scaffold00089.45, evm_27.TU.AmTr_v1.0_scaffold00089.47,
evm_27.TU.AmTr_v1.0_scaffold00089.50, evm_27.TU.AmTr_v1.0_scaffold00089.54, evm_27.TU.AmTr_v1.0_scaffold00089.55, evm_27.TU.AmTr_v1.0_scaffold00089.57, evm_27.TU.AmTr_v1.0_scaffold00089.58, evm_27.TU.AmTr_v1.0_scaffold00089.59, evm_27.TU.AmTr_v1.0_scaffold00089.61, evm_27.TU.AmTr_v1.0_scaffold00089.62, evm_27.TU.AmTr_v1.0_scaffold00089.64, evm_27.TU.AmTr_v1.0_scaffold00089.65, evm_27.TU.AmTr_v1.0_scaffold00089.68, evm_27.TU.AmTr_v1.0_scaffold00089.7, evm_27.TU.AmTr_v1.0_scaffold00089.81, evm_27.TU.AmTr_v1.0_scaffold00089.82, evm_27.TU.AmTr_v1.0_scaffold00089.87, evm_27.TU.AmTr_v1.0_scaffold00089.9, evm_27.TU.AmTr_v1.0_scaffold00089.90, evm_27.TU.AmTr_v1.0_scaffold00089.91, evm_27.TU.AmTr_v1.0_scaffold00089.94, evm_27.TU.AmTr_v1.0_scaffold00089.99, evm_27.TU.AmTr_v1.0_scaffold00090.1, evm_27.TU.AmTr_v1.0_scaffold00090.10, evm_27.TU.AmTr_v1.0_scaffold00090.100, evm_27.TU.AmTr_v1.0_scaffold00090.103, evm_27.TU.AmTr_v1.0_scaffold00090.104,
evm_27.TU.AmTr_v1.0_scaffold00090.108, evm_27.TU.AmTr_v1.0_scaffold00090.109, evm_27.TU.AmTr_v1.0_scaffold00090.111, evm_27.TU.AmTr_v1.0_scaffold00090.112, evm_27.TU.AmTr_v1.0_scaffold00090.2, evm_27.TU.AmTr_v1.0_scaffold00090.21, evm_27.TU.AmTr_v1.0_scaffold00090.22, evm_27.TU.AmTr_v1.0_scaffold00090.24, evm_27.TU.AmTr_v1.0_scaffold00090.36, evm_27.TU.AmTr_v1.0_scaffold00090.37, evm_27.TU.AmTr_v1.0_scaffold00090.4, evm_27.TU.AmTr_v1.0_scaffold00090.40, evm_27.TU.AmTr_v1.0_scaffold00090.43, evm_27.TU.AmTr_v1.0_scaffold00090.46, evm_27.TU.AmTr_v1.0_scaffold00090.47, evm_27.TU.AmTr_v1.0_scaffold00090.5, evm_27.TU.AmTr_v1.0_scaffold00090.50, evm_27.TU.AmTr_v1.0_scaffold00090.51, evm_27.TU.AmTr_v1.0_scaffold00090.56, evm_27.TU.AmTr_v1.0_scaffold00090.58, evm_27.TU.AmTr_v1.0_scaffold00090.61, evm_27.TU.AmTr_v1.0_scaffold00090.62, evm_27.TU.AmTr_v1.0_scaffold00090.65, evm_27.TU.AmTr_v1.0_scaffold00090.66, evm_27.TU.AmTr_v1.0_scaffold00090.67,
evm_27.TU.AmTr_v1.0_scaffold00090.69, evm_27.TU.AmTr_v1.0_scaffold00090.7, evm_27.TU.AmTr_v1.0_scaffold00090.70, evm_27.TU.AmTr_v1.0_scaffold00090.71, evm_27.TU.AmTr_v1.0_scaffold00090.75, evm_27.TU.AmTr_v1.0_scaffold00090.77, evm_27.TU.AmTr_v1.0_scaffold00090.79, evm_27.TU.AmTr_v1.0_scaffold00090.8, evm_27.TU.AmTr_v1.0_scaffold00090.84, evm_27.TU.AmTr_v1.0_scaffold00090.85, evm_27.TU.AmTr_v1.0_scaffold00090.86, evm_27.TU.AmTr_v1.0_scaffold00090.87, evm_27.TU.AmTr_v1.0_scaffold00090.9, evm_27.TU.AmTr_v1.0_scaffold00090.92, evm_27.TU.AmTr_v1.0_scaffold00090.97, evm_27.TU.AmTr_v1.0_scaffold00090.98, evm_27.TU.AmTr_v1.0_scaffold00091.10, evm_27.TU.AmTr_v1.0_scaffold00091.15, evm_27.TU.AmTr_v1.0_scaffold00091.16, evm_27.TU.AmTr_v1.0_scaffold00091.18, evm_27.TU.AmTr_v1.0_scaffold00091.19, evm_27.TU.AmTr_v1.0_scaffold00091.24, evm_27.TU.AmTr_v1.0_scaffold00091.25, evm_27.TU.AmTr_v1.0_scaffold00091.27, evm_27.TU.AmTr_v1.0_scaffold00091.30,
evm_27.TU.AmTr_v1.0_scaffold00091.33, evm_27.TU.AmTr_v1.0_scaffold00091.36, evm_27.TU.AmTr_v1.0_scaffold00091.37, evm_27.TU.AmTr_v1.0_scaffold00091.39, evm_27.TU.AmTr_v1.0_scaffold00091.4, evm_27.TU.AmTr_v1.0_scaffold00091.45, evm_27.TU.AmTr_v1.0_scaffold00091.46, evm_27.TU.AmTr_v1.0_scaffold00091.55, evm_27.TU.AmTr_v1.0_scaffold00091.56, evm_27.TU.AmTr_v1.0_scaffold00091.57, evm_27.TU.AmTr_v1.0_scaffold00091.59, evm_27.TU.AmTr_v1.0_scaffold00091.62, evm_27.TU.AmTr_v1.0_scaffold00091.64, evm_27.TU.AmTr_v1.0_scaffold00091.65, evm_27.TU.AmTr_v1.0_scaffold00091.66, evm_27.TU.AmTr_v1.0_scaffold00091.8, evm_27.TU.AmTr_v1.0_scaffold00092.1, evm_27.TU.AmTr_v1.0_scaffold00092.10, evm_27.TU.AmTr_v1.0_scaffold00092.100, evm_27.TU.AmTr_v1.0_scaffold00092.103, evm_27.TU.AmTr_v1.0_scaffold00092.104, evm_27.TU.AmTr_v1.0_scaffold00092.108, evm_27.TU.AmTr_v1.0_scaffold00092.109, evm_27.TU.AmTr_v1.0_scaffold00092.110, evm_27.TU.AmTr_v1.0_scaffold00092.111,
evm_27.TU.AmTr_v1.0_scaffold00092.112, evm_27.TU.AmTr_v1.0_scaffold00092.116, evm_27.TU.AmTr_v1.0_scaffold00092.117, evm_27.TU.AmTr_v1.0_scaffold00092.12, evm_27.TU.AmTr_v1.0_scaffold00092.121, evm_27.TU.AmTr_v1.0_scaffold00092.123, evm_27.TU.AmTr_v1.0_scaffold00092.125, evm_27.TU.AmTr_v1.0_scaffold00092.128, evm_27.TU.AmTr_v1.0_scaffold00092.132, evm_27.TU.AmTr_v1.0_scaffold00092.136, evm_27.TU.AmTr_v1.0_scaffold00092.137, evm_27.TU.AmTr_v1.0_scaffold00092.138, evm_27.TU.AmTr_v1.0_scaffold00092.143, evm_27.TU.AmTr_v1.0_scaffold00092.144, evm_27.TU.AmTr_v1.0_scaffold00092.146, evm_27.TU.AmTr_v1.0_scaffold00092.148, evm_27.TU.AmTr_v1.0_scaffold00092.15, evm_27.TU.AmTr_v1.0_scaffold00092.150, evm_27.TU.AmTr_v1.0_scaffold00092.151, evm_27.TU.AmTr_v1.0_scaffold00092.154, evm_27.TU.AmTr_v1.0_scaffold00092.155, evm_27.TU.AmTr_v1.0_scaffold00092.156, evm_27.TU.AmTr_v1.0_scaffold00092.158, evm_27.TU.AmTr_v1.0_scaffold00092.159, evm_27.TU.AmTr_v1.0_scaffold00092.16,
evm_27.TU.AmTr_v1.0_scaffold00092.161, evm_27.TU.AmTr_v1.0_scaffold00092.17, evm_27.TU.AmTr_v1.0_scaffold00092.18, evm_27.TU.AmTr_v1.0_scaffold00092.19, evm_27.TU.AmTr_v1.0_scaffold00092.2, evm_27.TU.AmTr_v1.0_scaffold00092.20, evm_27.TU.AmTr_v1.0_scaffold00092.21, evm_27.TU.AmTr_v1.0_scaffold00092.22, evm_27.TU.AmTr_v1.0_scaffold00092.24, evm_27.TU.AmTr_v1.0_scaffold00092.25, evm_27.TU.AmTr_v1.0_scaffold00092.26, evm_27.TU.AmTr_v1.0_scaffold00092.28, evm_27.TU.AmTr_v1.0_scaffold00092.29, evm_27.TU.AmTr_v1.0_scaffold00092.3, evm_27.TU.AmTr_v1.0_scaffold00092.30, evm_27.TU.AmTr_v1.0_scaffold00092.31, evm_27.TU.AmTr_v1.0_scaffold00092.33, evm_27.TU.AmTr_v1.0_scaffold00092.34, evm_27.TU.AmTr_v1.0_scaffold00092.35, evm_27.TU.AmTr_v1.0_scaffold00092.37, evm_27.TU.AmTr_v1.0_scaffold00092.38, evm_27.TU.AmTr_v1.0_scaffold00092.43, evm_27.TU.AmTr_v1.0_scaffold00092.48, evm_27.TU.AmTr_v1.0_scaffold00092.5, evm_27.TU.AmTr_v1.0_scaffold00092.50,
evm_27.TU.AmTr_v1.0_scaffold00092.52, evm_27.TU.AmTr_v1.0_scaffold00092.55, evm_27.TU.AmTr_v1.0_scaffold00092.57, evm_27.TU.AmTr_v1.0_scaffold00092.60, evm_27.TU.AmTr_v1.0_scaffold00092.63, evm_27.TU.AmTr_v1.0_scaffold00092.66, evm_27.TU.AmTr_v1.0_scaffold00092.67, evm_27.TU.AmTr_v1.0_scaffold00092.69, evm_27.TU.AmTr_v1.0_scaffold00092.7, evm_27.TU.AmTr_v1.0_scaffold00092.74, evm_27.TU.AmTr_v1.0_scaffold00092.75, evm_27.TU.AmTr_v1.0_scaffold00092.8, evm_27.TU.AmTr_v1.0_scaffold00092.81, evm_27.TU.AmTr_v1.0_scaffold00092.82, evm_27.TU.AmTr_v1.0_scaffold00092.84, evm_27.TU.AmTr_v1.0_scaffold00092.85, evm_27.TU.AmTr_v1.0_scaffold00092.86, evm_27.TU.AmTr_v1.0_scaffold00092.89, evm_27.TU.AmTr_v1.0_scaffold00092.91, evm_27.TU.AmTr_v1.0_scaffold00092.98, evm_27.TU.AmTr_v1.0_scaffold00093.23, evm_27.TU.AmTr_v1.0_scaffold00093.24, evm_27.TU.AmTr_v1.0_scaffold00093.25, evm_27.TU.AmTr_v1.0_scaffold00093.32, evm_27.TU.AmTr_v1.0_scaffold00093.33,
evm_27.TU.AmTr_v1.0_scaffold00093.37, evm_27.TU.AmTr_v1.0_scaffold00093.38, evm_27.TU.AmTr_v1.0_scaffold00093.39, evm_27.TU.AmTr_v1.0_scaffold00093.4, evm_27.TU.AmTr_v1.0_scaffold00093.41, evm_27.TU.AmTr_v1.0_scaffold00093.46, evm_27.TU.AmTr_v1.0_scaffold00093.48, evm_27.TU.AmTr_v1.0_scaffold00093.50, evm_27.TU.AmTr_v1.0_scaffold00093.55, evm_27.TU.AmTr_v1.0_scaffold00093.9, evm_27.TU.AmTr_v1.0_scaffold00094.1, evm_27.TU.AmTr_v1.0_scaffold00094.11, evm_27.TU.AmTr_v1.0_scaffold00094.13, evm_27.TU.AmTr_v1.0_scaffold00094.2, evm_27.TU.AmTr_v1.0_scaffold00094.20, evm_27.TU.AmTr_v1.0_scaffold00094.4, evm_27.TU.AmTr_v1.0_scaffold00094.6, evm_27.TU.AmTr_v1.0_scaffold00094.7, evm_27.TU.AmTr_v1.0_scaffold00095.102, evm_27.TU.AmTr_v1.0_scaffold00095.108, evm_27.TU.AmTr_v1.0_scaffold00095.11, evm_27.TU.AmTr_v1.0_scaffold00095.111, evm_27.TU.AmTr_v1.0_scaffold00095.112, evm_27.TU.AmTr_v1.0_scaffold00095.116, evm_27.TU.AmTr_v1.0_scaffold00095.118,
evm_27.TU.AmTr_v1.0_scaffold00095.119, evm_27.TU.AmTr_v1.0_scaffold00095.12, evm_27.TU.AmTr_v1.0_scaffold00095.120, evm_27.TU.AmTr_v1.0_scaffold00095.121, evm_27.TU.AmTr_v1.0_scaffold00095.123, evm_27.TU.AmTr_v1.0_scaffold00095.124, evm_27.TU.AmTr_v1.0_scaffold00095.126, evm_27.TU.AmTr_v1.0_scaffold00095.128, evm_27.TU.AmTr_v1.0_scaffold00095.13, evm_27.TU.AmTr_v1.0_scaffold00095.130, evm_27.TU.AmTr_v1.0_scaffold00095.131, evm_27.TU.AmTr_v1.0_scaffold00095.132, evm_27.TU.AmTr_v1.0_scaffold00095.134, evm_27.TU.AmTr_v1.0_scaffold00095.135, evm_27.TU.AmTr_v1.0_scaffold00095.136, evm_27.TU.AmTr_v1.0_scaffold00095.138, evm_27.TU.AmTr_v1.0_scaffold00095.139, evm_27.TU.AmTr_v1.0_scaffold00095.140, evm_27.TU.AmTr_v1.0_scaffold00095.142, evm_27.TU.AmTr_v1.0_scaffold00095.143, evm_27.TU.AmTr_v1.0_scaffold00095.144, evm_27.TU.AmTr_v1.0_scaffold00095.145, evm_27.TU.AmTr_v1.0_scaffold00095.146, evm_27.TU.AmTr_v1.0_scaffold00095.148, evm_27.TU.AmTr_v1.0_scaffold00095.150,
evm_27.TU.AmTr_v1.0_scaffold00095.152, evm_27.TU.AmTr_v1.0_scaffold00095.153, evm_27.TU.AmTr_v1.0_scaffold00095.157, evm_27.TU.AmTr_v1.0_scaffold00095.158, evm_27.TU.AmTr_v1.0_scaffold00095.18, evm_27.TU.AmTr_v1.0_scaffold00095.19, evm_27.TU.AmTr_v1.0_scaffold00095.24, evm_27.TU.AmTr_v1.0_scaffold00095.27, evm_27.TU.AmTr_v1.0_scaffold00095.31, evm_27.TU.AmTr_v1.0_scaffold00095.35, evm_27.TU.AmTr_v1.0_scaffold00095.38, evm_27.TU.AmTr_v1.0_scaffold00095.4, evm_27.TU.AmTr_v1.0_scaffold00095.43, evm_27.TU.AmTr_v1.0_scaffold00095.44, evm_27.TU.AmTr_v1.0_scaffold00095.50, evm_27.TU.AmTr_v1.0_scaffold00095.55, evm_27.TU.AmTr_v1.0_scaffold00095.56, evm_27.TU.AmTr_v1.0_scaffold00095.57, evm_27.TU.AmTr_v1.0_scaffold00095.58, evm_27.TU.AmTr_v1.0_scaffold00095.6, evm_27.TU.AmTr_v1.0_scaffold00095.67, evm_27.TU.AmTr_v1.0_scaffold00095.69, evm_27.TU.AmTr_v1.0_scaffold00095.7, evm_27.TU.AmTr_v1.0_scaffold00095.70, evm_27.TU.AmTr_v1.0_scaffold00095.72,
evm_27.TU.AmTr_v1.0_scaffold00095.73, evm_27.TU.AmTr_v1.0_scaffold00095.74, evm_27.TU.AmTr_v1.0_scaffold00095.84, evm_27.TU.AmTr_v1.0_scaffold00095.85, evm_27.TU.AmTr_v1.0_scaffold00095.86, evm_27.TU.AmTr_v1.0_scaffold00095.88, evm_27.TU.AmTr_v1.0_scaffold00095.89, evm_27.TU.AmTr_v1.0_scaffold00095.90, evm_27.TU.AmTr_v1.0_scaffold00095.91, evm_27.TU.AmTr_v1.0_scaffold00095.93, evm_27.TU.AmTr_v1.0_scaffold00095.94, evm_27.TU.AmTr_v1.0_scaffold00095.95, evm_27.TU.AmTr_v1.0_scaffold00095.96, evm_27.TU.AmTr_v1.0_scaffold00096.106, evm_27.TU.AmTr_v1.0_scaffold00096.113, evm_27.TU.AmTr_v1.0_scaffold00096.115, evm_27.TU.AmTr_v1.0_scaffold00096.119, evm_27.TU.AmTr_v1.0_scaffold00096.14, evm_27.TU.AmTr_v1.0_scaffold00096.2, evm_27.TU.AmTr_v1.0_scaffold00096.20, evm_27.TU.AmTr_v1.0_scaffold00096.21, evm_27.TU.AmTr_v1.0_scaffold00096.22, evm_27.TU.AmTr_v1.0_scaffold00096.25, evm_27.TU.AmTr_v1.0_scaffold00096.3, evm_27.TU.AmTr_v1.0_scaffold00096.31,
evm_27.TU.AmTr_v1.0_scaffold00096.4, evm_27.TU.AmTr_v1.0_scaffold00096.46, evm_27.TU.AmTr_v1.0_scaffold00096.51, evm_27.TU.AmTr_v1.0_scaffold00096.54, evm_27.TU.AmTr_v1.0_scaffold00096.55, evm_27.TU.AmTr_v1.0_scaffold00096.63, evm_27.TU.AmTr_v1.0_scaffold00096.64, evm_27.TU.AmTr_v1.0_scaffold00096.65, evm_27.TU.AmTr_v1.0_scaffold00096.7, evm_27.TU.AmTr_v1.0_scaffold00096.74, evm_27.TU.AmTr_v1.0_scaffold00096.80, evm_27.TU.AmTr_v1.0_scaffold00096.82, evm_27.TU.AmTr_v1.0_scaffold00096.83, evm_27.TU.AmTr_v1.0_scaffold00096.84, evm_27.TU.AmTr_v1.0_scaffold00096.85, evm_27.TU.AmTr_v1.0_scaffold00096.87, evm_27.TU.AmTr_v1.0_scaffold00096.88, evm_27.TU.AmTr_v1.0_scaffold00096.90, evm_27.TU.AmTr_v1.0_scaffold00096.91, evm_27.TU.AmTr_v1.0_scaffold00096.92, evm_27.TU.AmTr_v1.0_scaffold00096.94, evm_27.TU.AmTr_v1.0_scaffold00096.95, evm_27.TU.AmTr_v1.0_scaffold00097.12, evm_27.TU.AmTr_v1.0_scaffold00097.13, evm_27.TU.AmTr_v1.0_scaffold00097.17,
evm_27.TU.AmTr_v1.0_scaffold00097.21, evm_27.TU.AmTr_v1.0_scaffold00097.23, evm_27.TU.AmTr_v1.0_scaffold00097.26, evm_27.TU.AmTr_v1.0_scaffold00097.27, evm_27.TU.AmTr_v1.0_scaffold00097.28, evm_27.TU.AmTr_v1.0_scaffold00097.3, evm_27.TU.AmTr_v1.0_scaffold00097.30, evm_27.TU.AmTr_v1.0_scaffold00097.32, evm_27.TU.AmTr_v1.0_scaffold00097.33, evm_27.TU.AmTr_v1.0_scaffold00097.34, evm_27.TU.AmTr_v1.0_scaffold00097.4, evm_27.TU.AmTr_v1.0_scaffold00097.40, evm_27.TU.AmTr_v1.0_scaffold00097.47, evm_27.TU.AmTr_v1.0_scaffold00097.51, evm_27.TU.AmTr_v1.0_scaffold00097.52, evm_27.TU.AmTr_v1.0_scaffold00097.56, evm_27.TU.AmTr_v1.0_scaffold00097.9, evm_27.TU.AmTr_v1.0_scaffold00098.10, evm_27.TU.AmTr_v1.0_scaffold00098.12, evm_27.TU.AmTr_v1.0_scaffold00098.14, evm_27.TU.AmTr_v1.0_scaffold00098.19, evm_27.TU.AmTr_v1.0_scaffold00098.2, evm_27.TU.AmTr_v1.0_scaffold00098.20, evm_27.TU.AmTr_v1.0_scaffold00098.29, evm_27.TU.AmTr_v1.0_scaffold00098.33,
evm_27.TU.AmTr_v1.0_scaffold00098.34, evm_27.TU.AmTr_v1.0_scaffold00098.35, evm_27.TU.AmTr_v1.0_scaffold00098.37, evm_27.TU.AmTr_v1.0_scaffold00098.38, evm_27.TU.AmTr_v1.0_scaffold00098.40, evm_27.TU.AmTr_v1.0_scaffold00098.45, evm_27.TU.AmTr_v1.0_scaffold00098.50, evm_27.TU.AmTr_v1.0_scaffold00098.52, evm_27.TU.AmTr_v1.0_scaffold00098.54, evm_27.TU.AmTr_v1.0_scaffold00098.56, evm_27.TU.AmTr_v1.0_scaffold00098.57, evm_27.TU.AmTr_v1.0_scaffold00098.9, evm_27.TU.AmTr_v1.0_scaffold00099.10, evm_27.TU.AmTr_v1.0_scaffold00099.101, evm_27.TU.AmTr_v1.0_scaffold00099.102, evm_27.TU.AmTr_v1.0_scaffold00099.103, evm_27.TU.AmTr_v1.0_scaffold00099.105, evm_27.TU.AmTr_v1.0_scaffold00099.107, evm_27.TU.AmTr_v1.0_scaffold00099.109, evm_27.TU.AmTr_v1.0_scaffold00099.11, evm_27.TU.AmTr_v1.0_scaffold00099.113, evm_27.TU.AmTr_v1.0_scaffold00099.12, evm_27.TU.AmTr_v1.0_scaffold00099.120, evm_27.TU.AmTr_v1.0_scaffold00099.122, evm_27.TU.AmTr_v1.0_scaffold00099.124,
evm_27.TU.AmTr_v1.0_scaffold00099.125, evm_27.TU.AmTr_v1.0_scaffold00099.126, evm_27.TU.AmTr_v1.0_scaffold00099.128, evm_27.TU.AmTr_v1.0_scaffold00099.129, evm_27.TU.AmTr_v1.0_scaffold00099.130, evm_27.TU.AmTr_v1.0_scaffold00099.131, evm_27.TU.AmTr_v1.0_scaffold00099.132, evm_27.TU.AmTr_v1.0_scaffold00099.134, evm_27.TU.AmTr_v1.0_scaffold00099.135, evm_27.TU.AmTr_v1.0_scaffold00099.136, evm_27.TU.AmTr_v1.0_scaffold00099.138, evm_27.TU.AmTr_v1.0_scaffold00099.139, evm_27.TU.AmTr_v1.0_scaffold00099.141, evm_27.TU.AmTr_v1.0_scaffold00099.142, evm_27.TU.AmTr_v1.0_scaffold00099.146, evm_27.TU.AmTr_v1.0_scaffold00099.149, evm_27.TU.AmTr_v1.0_scaffold00099.15, evm_27.TU.AmTr_v1.0_scaffold00099.150, evm_27.TU.AmTr_v1.0_scaffold00099.151, evm_27.TU.AmTr_v1.0_scaffold00099.154, evm_27.TU.AmTr_v1.0_scaffold00099.155, evm_27.TU.AmTr_v1.0_scaffold00099.156, evm_27.TU.AmTr_v1.0_scaffold00099.157, evm_27.TU.AmTr_v1.0_scaffold00099.160, evm_27.TU.AmTr_v1.0_scaffold00099.161,
evm_27.TU.AmTr_v1.0_scaffold00099.162, evm_27.TU.AmTr_v1.0_scaffold00099.163, evm_27.TU.AmTr_v1.0_scaffold00099.164, evm_27.TU.AmTr_v1.0_scaffold00099.21, evm_27.TU.AmTr_v1.0_scaffold00099.24, evm_27.TU.AmTr_v1.0_scaffold00099.27, evm_27.TU.AmTr_v1.0_scaffold00099.30, evm_27.TU.AmTr_v1.0_scaffold00099.34, evm_27.TU.AmTr_v1.0_scaffold00099.37, evm_27.TU.AmTr_v1.0_scaffold00099.39, evm_27.TU.AmTr_v1.0_scaffold00099.41, evm_27.TU.AmTr_v1.0_scaffold00099.43, evm_27.TU.AmTr_v1.0_scaffold00099.44, evm_27.TU.AmTr_v1.0_scaffold00099.45, evm_27.TU.AmTr_v1.0_scaffold00099.46, evm_27.TU.AmTr_v1.0_scaffold00099.47, evm_27.TU.AmTr_v1.0_scaffold00099.49, evm_27.TU.AmTr_v1.0_scaffold00099.5, evm_27.TU.AmTr_v1.0_scaffold00099.51, evm_27.TU.AmTr_v1.0_scaffold00099.52, evm_27.TU.AmTr_v1.0_scaffold00099.53, evm_27.TU.AmTr_v1.0_scaffold00099.56, evm_27.TU.AmTr_v1.0_scaffold00099.60, evm_27.TU.AmTr_v1.0_scaffold00099.62, evm_27.TU.AmTr_v1.0_scaffold00099.63,
evm_27.TU.AmTr_v1.0_scaffold00099.66, evm_27.TU.AmTr_v1.0_scaffold00099.68, evm_27.TU.AmTr_v1.0_scaffold00099.69, evm_27.TU.AmTr_v1.0_scaffold00099.70, evm_27.TU.AmTr_v1.0_scaffold00099.71, evm_27.TU.AmTr_v1.0_scaffold00099.74, evm_27.TU.AmTr_v1.0_scaffold00099.78, evm_27.TU.AmTr_v1.0_scaffold00099.8, evm_27.TU.AmTr_v1.0_scaffold00099.9, evm_27.TU.AmTr_v1.0_scaffold00099.90, evm_27.TU.AmTr_v1.0_scaffold00099.91, evm_27.TU.AmTr_v1.0_scaffold00099.92, evm_27.TU.AmTr_v1.0_scaffold00099.94, evm_27.TU.AmTr_v1.0_scaffold00099.98, evm_27.TU.AmTr_v1.0_scaffold00099.99, evm_27.TU.AmTr_v1.0_scaffold00100.10, evm_27.TU.AmTr_v1.0_scaffold00100.11, evm_27.TU.AmTr_v1.0_scaffold00100.12, evm_27.TU.AmTr_v1.0_scaffold00100.13, evm_27.TU.AmTr_v1.0_scaffold00100.17, evm_27.TU.AmTr_v1.0_scaffold00100.18, evm_27.TU.AmTr_v1.0_scaffold00100.19, evm_27.TU.AmTr_v1.0_scaffold00100.20, evm_27.TU.AmTr_v1.0_scaffold00100.23, evm_27.TU.AmTr_v1.0_scaffold00100.28,
evm_27.TU.AmTr_v1.0_scaffold00100.30, evm_27.TU.AmTr_v1.0_scaffold00100.33, evm_27.TU.AmTr_v1.0_scaffold00100.36, evm_27.TU.AmTr_v1.0_scaffold00100.37, evm_27.TU.AmTr_v1.0_scaffold00100.38, evm_27.TU.AmTr_v1.0_scaffold00100.45, evm_27.TU.AmTr_v1.0_scaffold00100.46, evm_27.TU.AmTr_v1.0_scaffold00100.48, evm_27.TU.AmTr_v1.0_scaffold00100.5, evm_27.TU.AmTr_v1.0_scaffold00100.50, evm_27.TU.AmTr_v1.0_scaffold00100.52, evm_27.TU.AmTr_v1.0_scaffold00100.53, evm_27.TU.AmTr_v1.0_scaffold00100.54, evm_27.TU.AmTr_v1.0_scaffold00100.56, evm_27.TU.AmTr_v1.0_scaffold00100.57, evm_27.TU.AmTr_v1.0_scaffold00100.58, evm_27.TU.AmTr_v1.0_scaffold00100.59, evm_27.TU.AmTr_v1.0_scaffold00100.64, evm_27.TU.AmTr_v1.0_scaffold00100.65, evm_27.TU.AmTr_v1.0_scaffold00100.7, evm_27.TU.AmTr_v1.0_scaffold00101.101, evm_27.TU.AmTr_v1.0_scaffold00101.102, evm_27.TU.AmTr_v1.0_scaffold00101.105, evm_27.TU.AmTr_v1.0_scaffold00101.106, evm_27.TU.AmTr_v1.0_scaffold00101.11,
evm_27.TU.AmTr_v1.0_scaffold00101.115, evm_27.TU.AmTr_v1.0_scaffold00101.116, evm_27.TU.AmTr_v1.0_scaffold00101.119, evm_27.TU.AmTr_v1.0_scaffold00101.123, evm_27.TU.AmTr_v1.0_scaffold00101.124, evm_27.TU.AmTr_v1.0_scaffold00101.128, evm_27.TU.AmTr_v1.0_scaffold00101.129, evm_27.TU.AmTr_v1.0_scaffold00101.13, evm_27.TU.AmTr_v1.0_scaffold00101.130, evm_27.TU.AmTr_v1.0_scaffold00101.132, evm_27.TU.AmTr_v1.0_scaffold00101.15, evm_27.TU.AmTr_v1.0_scaffold00101.16, evm_27.TU.AmTr_v1.0_scaffold00101.17, evm_27.TU.AmTr_v1.0_scaffold00101.2, evm_27.TU.AmTr_v1.0_scaffold00101.20, evm_27.TU.AmTr_v1.0_scaffold00101.21, evm_27.TU.AmTr_v1.0_scaffold00101.24, evm_27.TU.AmTr_v1.0_scaffold00101.27, evm_27.TU.AmTr_v1.0_scaffold00101.31, evm_27.TU.AmTr_v1.0_scaffold00101.33, evm_27.TU.AmTr_v1.0_scaffold00101.38, evm_27.TU.AmTr_v1.0_scaffold00101.39, evm_27.TU.AmTr_v1.0_scaffold00101.41, evm_27.TU.AmTr_v1.0_scaffold00101.45, evm_27.TU.AmTr_v1.0_scaffold00101.46,
evm_27.TU.AmTr_v1.0_scaffold00101.5, evm_27.TU.AmTr_v1.0_scaffold00101.50, evm_27.TU.AmTr_v1.0_scaffold00101.57, evm_27.TU.AmTr_v1.0_scaffold00101.58, evm_27.TU.AmTr_v1.0_scaffold00101.6, evm_27.TU.AmTr_v1.0_scaffold00101.61, evm_27.TU.AmTr_v1.0_scaffold00101.62, evm_27.TU.AmTr_v1.0_scaffold00101.63, evm_27.TU.AmTr_v1.0_scaffold00101.72, evm_27.TU.AmTr_v1.0_scaffold00101.76, evm_27.TU.AmTr_v1.0_scaffold00101.77, evm_27.TU.AmTr_v1.0_scaffold00101.78, evm_27.TU.AmTr_v1.0_scaffold00101.79, evm_27.TU.AmTr_v1.0_scaffold00101.8, evm_27.TU.AmTr_v1.0_scaffold00101.81, evm_27.TU.AmTr_v1.0_scaffold00101.82, evm_27.TU.AmTr_v1.0_scaffold00101.83, evm_27.TU.AmTr_v1.0_scaffold00101.84, evm_27.TU.AmTr_v1.0_scaffold00101.85, evm_27.TU.AmTr_v1.0_scaffold00101.88, evm_27.TU.AmTr_v1.0_scaffold00101.90, evm_27.TU.AmTr_v1.0_scaffold00101.96, evm_27.TU.AmTr_v1.0_scaffold00101.97, evm_27.TU.AmTr_v1.0_scaffold00101.98, evm_27.TU.AmTr_v1.0_scaffold00102.1,
evm_27.TU.AmTr_v1.0_scaffold00102.11, evm_27.TU.AmTr_v1.0_scaffold00102.14, evm_27.TU.AmTr_v1.0_scaffold00102.17, evm_27.TU.AmTr_v1.0_scaffold00102.18, evm_27.TU.AmTr_v1.0_scaffold00102.2, evm_27.TU.AmTr_v1.0_scaffold00102.22, evm_27.TU.AmTr_v1.0_scaffold00102.24, evm_27.TU.AmTr_v1.0_scaffold00102.25, evm_27.TU.AmTr_v1.0_scaffold00102.27, evm_27.TU.AmTr_v1.0_scaffold00102.35, evm_27.TU.AmTr_v1.0_scaffold00102.37, evm_27.TU.AmTr_v1.0_scaffold00102.38, evm_27.TU.AmTr_v1.0_scaffold00102.43, evm_27.TU.AmTr_v1.0_scaffold00102.48, evm_27.TU.AmTr_v1.0_scaffold00102.49, evm_27.TU.AmTr_v1.0_scaffold00102.50, evm_27.TU.AmTr_v1.0_scaffold00102.51, evm_27.TU.AmTr_v1.0_scaffold00102.52, evm_27.TU.AmTr_v1.0_scaffold00102.54, evm_27.TU.AmTr_v1.0_scaffold00102.64, evm_27.TU.AmTr_v1.0_scaffold00102.72, evm_27.TU.AmTr_v1.0_scaffold00102.76, evm_27.TU.AmTr_v1.0_scaffold00102.77, evm_27.TU.AmTr_v1.0_scaffold00103.104, evm_27.TU.AmTr_v1.0_scaffold00103.105,
evm_27.TU.AmTr_v1.0_scaffold00103.106, evm_27.TU.AmTr_v1.0_scaffold00103.109, evm_27.TU.AmTr_v1.0_scaffold00103.110, evm_27.TU.AmTr_v1.0_scaffold00103.111, evm_27.TU.AmTr_v1.0_scaffold00103.113, evm_27.TU.AmTr_v1.0_scaffold00103.114, evm_27.TU.AmTr_v1.0_scaffold00103.115, evm_27.TU.AmTr_v1.0_scaffold00103.117, evm_27.TU.AmTr_v1.0_scaffold00103.119, evm_27.TU.AmTr_v1.0_scaffold00103.12, evm_27.TU.AmTr_v1.0_scaffold00103.14, evm_27.TU.AmTr_v1.0_scaffold00103.15, evm_27.TU.AmTr_v1.0_scaffold00103.18, evm_27.TU.AmTr_v1.0_scaffold00103.19, evm_27.TU.AmTr_v1.0_scaffold00103.20, evm_27.TU.AmTr_v1.0_scaffold00103.21, evm_27.TU.AmTr_v1.0_scaffold00103.22, evm_27.TU.AmTr_v1.0_scaffold00103.26, evm_27.TU.AmTr_v1.0_scaffold00103.27, evm_27.TU.AmTr_v1.0_scaffold00103.31, evm_27.TU.AmTr_v1.0_scaffold00103.34, evm_27.TU.AmTr_v1.0_scaffold00103.35, evm_27.TU.AmTr_v1.0_scaffold00103.4, evm_27.TU.AmTr_v1.0_scaffold00103.44, evm_27.TU.AmTr_v1.0_scaffold00103.45,
evm_27.TU.AmTr_v1.0_scaffold00103.46, evm_27.TU.AmTr_v1.0_scaffold00103.51, evm_27.TU.AmTr_v1.0_scaffold00103.52, evm_27.TU.AmTr_v1.0_scaffold00103.54, evm_27.TU.AmTr_v1.0_scaffold00103.58, evm_27.TU.AmTr_v1.0_scaffold00103.64, evm_27.TU.AmTr_v1.0_scaffold00103.65, evm_27.TU.AmTr_v1.0_scaffold00103.66, evm_27.TU.AmTr_v1.0_scaffold00103.68, evm_27.TU.AmTr_v1.0_scaffold00103.7, evm_27.TU.AmTr_v1.0_scaffold00103.71, evm_27.TU.AmTr_v1.0_scaffold00103.72, evm_27.TU.AmTr_v1.0_scaffold00103.74, evm_27.TU.AmTr_v1.0_scaffold00103.75, evm_27.TU.AmTr_v1.0_scaffold00103.77, evm_27.TU.AmTr_v1.0_scaffold00103.78, evm_27.TU.AmTr_v1.0_scaffold00103.8, evm_27.TU.AmTr_v1.0_scaffold00103.80, evm_27.TU.AmTr_v1.0_scaffold00103.89, evm_27.TU.AmTr_v1.0_scaffold00103.92, evm_27.TU.AmTr_v1.0_scaffold00103.95, evm_27.TU.AmTr_v1.0_scaffold00103.98, evm_27.TU.AmTr_v1.0_scaffold00104.1, evm_27.TU.AmTr_v1.0_scaffold00104.10, evm_27.TU.AmTr_v1.0_scaffold00104.15,
evm_27.TU.AmTr_v1.0_scaffold00104.16, evm_27.TU.AmTr_v1.0_scaffold00104.22, evm_27.TU.AmTr_v1.0_scaffold00104.27, evm_27.TU.AmTr_v1.0_scaffold00104.30, evm_27.TU.AmTr_v1.0_scaffold00104.35, evm_27.TU.AmTr_v1.0_scaffold00104.36, evm_27.TU.AmTr_v1.0_scaffold00104.37, evm_27.TU.AmTr_v1.0_scaffold00104.4, evm_27.TU.AmTr_v1.0_scaffold00104.41, evm_27.TU.AmTr_v1.0_scaffold00104.42, evm_27.TU.AmTr_v1.0_scaffold00104.44, evm_27.TU.AmTr_v1.0_scaffold00104.49, evm_27.TU.AmTr_v1.0_scaffold00104.50, evm_27.TU.AmTr_v1.0_scaffold00104.51, evm_27.TU.AmTr_v1.0_scaffold00104.52, evm_27.TU.AmTr_v1.0_scaffold00104.53, evm_27.TU.AmTr_v1.0_scaffold00104.58, evm_27.TU.AmTr_v1.0_scaffold00104.59, evm_27.TU.AmTr_v1.0_scaffold00104.60, evm_27.TU.AmTr_v1.0_scaffold00104.64, evm_27.TU.AmTr_v1.0_scaffold00104.65, evm_27.TU.AmTr_v1.0_scaffold00104.66, evm_27.TU.AmTr_v1.0_scaffold00104.7, evm_27.TU.AmTr_v1.0_scaffold00104.71, evm_27.TU.AmTr_v1.0_scaffold00104.72,
evm_27.TU.AmTr_v1.0_scaffold00104.74, evm_27.TU.AmTr_v1.0_scaffold00104.75, evm_27.TU.AmTr_v1.0_scaffold00105.11, evm_27.TU.AmTr_v1.0_scaffold00105.12, evm_27.TU.AmTr_v1.0_scaffold00105.13, evm_27.TU.AmTr_v1.0_scaffold00105.15, evm_27.TU.AmTr_v1.0_scaffold00105.17, evm_27.TU.AmTr_v1.0_scaffold00105.19, evm_27.TU.AmTr_v1.0_scaffold00105.2, evm_27.TU.AmTr_v1.0_scaffold00105.20, evm_27.TU.AmTr_v1.0_scaffold00105.24, evm_27.TU.AmTr_v1.0_scaffold00105.25, evm_27.TU.AmTr_v1.0_scaffold00105.28, evm_27.TU.AmTr_v1.0_scaffold00105.32, evm_27.TU.AmTr_v1.0_scaffold00105.35, evm_27.TU.AmTr_v1.0_scaffold00105.37, evm_27.TU.AmTr_v1.0_scaffold00105.39, evm_27.TU.AmTr_v1.0_scaffold00105.40, evm_27.TU.AmTr_v1.0_scaffold00105.55, evm_27.TU.AmTr_v1.0_scaffold00105.56, evm_27.TU.AmTr_v1.0_scaffold00105.6, evm_27.TU.AmTr_v1.0_scaffold00105.61, evm_27.TU.AmTr_v1.0_scaffold00105.63, evm_27.TU.AmTr_v1.0_scaffold00105.64, evm_27.TU.AmTr_v1.0_scaffold00105.7,
evm_27.TU.AmTr_v1.0_scaffold00105.71, evm_27.TU.AmTr_v1.0_scaffold00105.74, evm_27.TU.AmTr_v1.0_scaffold00105.75, evm_27.TU.AmTr_v1.0_scaffold00106.101, evm_27.TU.AmTr_v1.0_scaffold00106.102, evm_27.TU.AmTr_v1.0_scaffold00106.106, evm_27.TU.AmTr_v1.0_scaffold00106.107, evm_27.TU.AmTr_v1.0_scaffold00106.109, evm_27.TU.AmTr_v1.0_scaffold00106.11, evm_27.TU.AmTr_v1.0_scaffold00106.110, evm_27.TU.AmTr_v1.0_scaffold00106.111, evm_27.TU.AmTr_v1.0_scaffold00106.113, evm_27.TU.AmTr_v1.0_scaffold00106.114, evm_27.TU.AmTr_v1.0_scaffold00106.119, evm_27.TU.AmTr_v1.0_scaffold00106.12, evm_27.TU.AmTr_v1.0_scaffold00106.120, evm_27.TU.AmTr_v1.0_scaffold00106.121, evm_27.TU.AmTr_v1.0_scaffold00106.122, evm_27.TU.AmTr_v1.0_scaffold00106.124, evm_27.TU.AmTr_v1.0_scaffold00106.125, evm_27.TU.AmTr_v1.0_scaffold00106.128, evm_27.TU.AmTr_v1.0_scaffold00106.129, evm_27.TU.AmTr_v1.0_scaffold00106.130, evm_27.TU.AmTr_v1.0_scaffold00106.132, evm_27.TU.AmTr_v1.0_scaffold00106.14,
evm_27.TU.AmTr_v1.0_scaffold00106.16, evm_27.TU.AmTr_v1.0_scaffold00106.18, evm_27.TU.AmTr_v1.0_scaffold00106.20, evm_27.TU.AmTr_v1.0_scaffold00106.21, evm_27.TU.AmTr_v1.0_scaffold00106.22, evm_27.TU.AmTr_v1.0_scaffold00106.24, evm_27.TU.AmTr_v1.0_scaffold00106.26, evm_27.TU.AmTr_v1.0_scaffold00106.27, evm_27.TU.AmTr_v1.0_scaffold00106.3, evm_27.TU.AmTr_v1.0_scaffold00106.30, evm_27.TU.AmTr_v1.0_scaffold00106.31, evm_27.TU.AmTr_v1.0_scaffold00106.32, evm_27.TU.AmTr_v1.0_scaffold00106.33, evm_27.TU.AmTr_v1.0_scaffold00106.34, evm_27.TU.AmTr_v1.0_scaffold00106.41, evm_27.TU.AmTr_v1.0_scaffold00106.42, evm_27.TU.AmTr_v1.0_scaffold00106.43, evm_27.TU.AmTr_v1.0_scaffold00106.44, evm_27.TU.AmTr_v1.0_scaffold00106.46, evm_27.TU.AmTr_v1.0_scaffold00106.48, evm_27.TU.AmTr_v1.0_scaffold00106.49, evm_27.TU.AmTr_v1.0_scaffold00106.5, evm_27.TU.AmTr_v1.0_scaffold00106.50, evm_27.TU.AmTr_v1.0_scaffold00106.53, evm_27.TU.AmTr_v1.0_scaffold00106.54,
evm_27.TU.AmTr_v1.0_scaffold00106.56, evm_27.TU.AmTr_v1.0_scaffold00106.57, evm_27.TU.AmTr_v1.0_scaffold00106.58, evm_27.TU.AmTr_v1.0_scaffold00106.61, evm_27.TU.AmTr_v1.0_scaffold00106.62, evm_27.TU.AmTr_v1.0_scaffold00106.64, evm_27.TU.AmTr_v1.0_scaffold00106.65, evm_27.TU.AmTr_v1.0_scaffold00106.68, evm_27.TU.AmTr_v1.0_scaffold00106.7, evm_27.TU.AmTr_v1.0_scaffold00106.71, evm_27.TU.AmTr_v1.0_scaffold00106.74, evm_27.TU.AmTr_v1.0_scaffold00106.76, evm_27.TU.AmTr_v1.0_scaffold00106.77, evm_27.TU.AmTr_v1.0_scaffold00106.79, evm_27.TU.AmTr_v1.0_scaffold00106.8, evm_27.TU.AmTr_v1.0_scaffold00106.83, evm_27.TU.AmTr_v1.0_scaffold00106.85, evm_27.TU.AmTr_v1.0_scaffold00106.88, evm_27.TU.AmTr_v1.0_scaffold00106.89, evm_27.TU.AmTr_v1.0_scaffold00106.92, evm_27.TU.AmTr_v1.0_scaffold00106.93, evm_27.TU.AmTr_v1.0_scaffold00106.94, evm_27.TU.AmTr_v1.0_scaffold00106.95, evm_27.TU.AmTr_v1.0_scaffold00106.96, evm_27.TU.AmTr_v1.0_scaffold00106.97,
evm_27.TU.AmTr_v1.0_scaffold00106.98, evm_27.TU.AmTr_v1.0_scaffold00107.1, evm_27.TU.AmTr_v1.0_scaffold00107.13, evm_27.TU.AmTr_v1.0_scaffold00107.15, evm_27.TU.AmTr_v1.0_scaffold00107.18, evm_27.TU.AmTr_v1.0_scaffold00107.24, evm_27.TU.AmTr_v1.0_scaffold00107.26, evm_27.TU.AmTr_v1.0_scaffold00107.29, evm_27.TU.AmTr_v1.0_scaffold00107.3, evm_27.TU.AmTr_v1.0_scaffold00107.32, evm_27.TU.AmTr_v1.0_scaffold00107.34, evm_27.TU.AmTr_v1.0_scaffold00107.39, evm_27.TU.AmTr_v1.0_scaffold00107.4, evm_27.TU.AmTr_v1.0_scaffold00107.40, evm_27.TU.AmTr_v1.0_scaffold00107.5, evm_27.TU.AmTr_v1.0_scaffold00107.50, evm_27.TU.AmTr_v1.0_scaffold00107.6, evm_27.TU.AmTr_v1.0_scaffold00107.7, evm_27.TU.AmTr_v1.0_scaffold00108.10, evm_27.TU.AmTr_v1.0_scaffold00108.11, evm_27.TU.AmTr_v1.0_scaffold00108.14, evm_27.TU.AmTr_v1.0_scaffold00108.15, evm_27.TU.AmTr_v1.0_scaffold00108.19, evm_27.TU.AmTr_v1.0_scaffold00108.2, evm_27.TU.AmTr_v1.0_scaffold00108.22
